Pathway: Fluorobenzoate degradation - Gluconobacter thailandicus
KEGG pathway gti00364
Organism: Gluconobacter thailandicus (Prokaryotes > Bacteria > Alphaproteobacteria > Gluconobacter)
Projected from a reference pathway through KEGG orthologs, so not all of it need apply to this organism.
Class: Metabolism > Xenobiotics biodegradation and metabolism

Reactions:
  5-Fluoromuconolactone => 2-Maleylacetate. 5-Fluoromuconolactone + H2O <=> 2-Maleylacetate + Hydrofluoric acid (R08120, EC 3.1.1.45). Catalysed by carboxymethylenebutenolidase: FXF46_04600, FXF46_10055.
  4-Fluoromuconolactone => 2-Maleylacetate. 4-Fluoromuconolactone + H2O <=> 2-Maleylacetate + Hydrofluoric acid (R08121, EC 3.1.1.45). Catalysed by carboxymethylenebutenolidase: FXF46_04600, FXF46_10055.
